S-adenosylmethioninamine biosynthesis in Pseudomonas multiresinivorans

Class: Amine and polyamine biosynthesis. Proteins placed by automatic annotation (unreviewed entries).

Sub-pathway: S-adenosylmethioninamine from S-adenosyl-L-methionine
Step 1 of 1: adenosylmethionine decarboxylase (EC 4.1.1.50). Genes: speD (G4G71_29540, A0A7Z3BRR0)
  S-adenosyl-L-methionine + H(+) = S-adenosyl 3-(methylsulfanyl)propylamine + CO2 [RHEA:15981]
